# Nucleotide excision repair - Pseudomonas alloputida
KEGG pathway pald03420
Organism: Pseudomonas alloputida (Prokaryotes > Bacteria > other Gammaproteobacteria > Pseudomonas)
The steps and any description are KEGG's general ones. This genome's genes are matched to them by orthology.
Class: Genetic Information Processing > Replication and repair

[Genes]
  mfd (LU682_020210): transcription-repair coupling factor [K03723; EC 5.6.2.4]
  uvrA (LU682_002460): excinuclease ABC subunit UvrA [K03701]
  LU682_015215: excinuclease ABC subunit UvrA [K03701]
  uvrB (LU682_021190): excinuclease ABC subunit UvrB [K03702]
  uvrC (LU682_009615): excinuclease ABC subunit UvrC [K03703]
  uvrD (LU682_029345): DNA helicase II [K03657; EC 5.6.2.4]
  polA (LU682_000400): DNA polymerase I [K02335; EC 2.7.7.7]
  ligB (LU682_027065): NAD-dependent DNA ligase LigB [K01972; EC 6.5.1.2]
  ligA (LU682_008640): NAD-dependent DNA ligase LigA [K01972; EC 6.5.1.2]
  LU682_016435: ATP-dependent DNA helicase [K10844; EC 5.6.2.3]
